L-proline degradation into L-glutamate in Stomoxys calcitrans

Class: Amino-acid degradation. Proteins placed by automatic annotation (unreviewed entries).

Sub-pathway: L-glutamate from L-proline
Step 2 of 2: L-glutamate gamma-semialdehyde dehydrogenase (EC 1.2.1.88). Genes: 106089187 (A0A1I8Q6D2), 106089903 (A0A1I8QA61)
  L-glutamate 5-semialdehyde + NAD(+) + H2O = L-glutamate + NADH + 2 H(+) [RHEA:30235]
